Purine biosynthesis in Muribaculum intestinale YL27

Genome GCF_001688845.2 (Bacteroidota); 16 of 20 orthologous groups present.

- PurF, Glutamine phosphoribosylpyrophosphate amidotransferase (COG0034; EC 2.4.2.14): A4V02_RS04860 (WP_068960456.1, 467 aa), A4V02_RS07700 (WP_068960909.1, 629 aa)
- PurD, Phosphoribosylamine-glycine ligase (COG0151; EC 6.3.4.13): A4V02_RS11190 (WP_068961483.1, 426 aa)
- PurN, Folate-dependent phosphoribosylglycinamide formyltransferase (COG0299; EC 2.1.2.2): A4V02_RS12505 (WP_068961716.1, 194 aa)
- PurT, Formate-dependent phosphoribosylglycinamide formyltransferase (COG0027; EC 2.1.2.-): A4V02_RS01520 (WP_068959936.1, 396 aa)
- PurU, Formyltetrahydrofolate hydrolase (COG0788; EC 3.5.1.10): A4V02_RS04830 (WP_068962022.1, 277 aa)
- PurL1, Phosphoribosylformylglycinamidine (FGAM) synthase, synthetase domain (COG0046; EC 6.3.5.3): A4V02_RS04855 (WP_068960455.1, 1233 aa)
- PurL2, Phosphoribosylformylglycinamidine (FGAM) synthase, glutamine amidotransferase domain (COG0047; EC 6.3.5.3): A4V02_RS04855 (WP_068960455.1, 1233 aa)
- PurM, Phosphoribosylaminoimidazole (AIR) synthetase (COG0150; EC 6.3.3.1): A4V02_RS09480 (WP_068961207.1, 388 aa)
- PurE, Phosphoribosylcarboxyaminoimidazole (NCAIR) mutase (COG0041; EC 5.4.99.18): A4V02_RS08510 (WP_068961050.1, 168 aa)
- PurC, Phosphoribosylaminoimidazole-succinocarboxamide (SAICAR) synthase (COG0152; EC 6.3.2.6): A4V02_RS02530 (WP_068960082.1, 317 aa)
- PurB, Adenylosuccinate lyase (COG0015; EC 4.3.2.2): A4V02_RS02520 (WP_068960080.1, 447 aa)
- PurH, Phosphoribosylaminoimidazolecarboxamide formyltransferase (AICAR transformylase) (COG0138; EC 2.1.2.3): A4V02_RS04415 (WP_068960379.1, 508 aa)
- PurA, Adenylosuccinate synthase (COG0104; EC 6.3.4.4): A4V02_RS07915 (WP_068960946.1, 422 aa)
- GuaB, IMP dehydrogenase/GMP reductase (COG0516; EC 1.1.1.205): A4V02_RS03160 (WP_068960194.1, 493 aa)
- GuaA1, GMP synthase, glutamine amidotransferase domain (COG0518; EC 6.3.5.2): A4V02_RS00095 (WP_068959706.1, 507 aa)
- GuaA2, GMP synthase, PP-ATPase domain/subunit (COG0519; EC 6.3.5.2): A4V02_RS00095 (WP_068959706.1, 507 aa)
Not found in this genome: PurS (COG1828), PurK (COG0026), PurP (COG1759), PurO (COG3363)
